Organism: Chthonomonas calidirosea T49. Proteins placed by automatic annotation (unreviewed entries).

Sub-pathway: (S)-tetrahydrodipicolinate from L-aspartate
Step 1 of 4: aspartate kinase (EC 2.7.2.4). Genes: CCALI_00510 (S0EX31)
  L-aspartate + ATP = 4-phospho-L-aspartate + ADP [RHEA:23776]
Step 2 of 4: aspartate-semialdehyde dehydrogenase (EC 1.2.1.11). Genes: asd (CCALI_02467, S0EWX7)
  L-aspartate 4-semialdehyde + phosphate + NADP(+) = 4-phospho-L-aspartate + NADPH + H(+) [RHEA:24284]
Step 3 of 4: 4-hydroxy-tetrahydrodipicolinate synthase (EC 4.3.3.7). Genes: dapA (CCALI_02466, S0F002)
  L-aspartate 4-semialdehyde + pyruvate = (2S,4S)-4-hydroxy-2,3,4,5-tetrahydrodipicolinate + H2O + H(+) [RHEA:34171]
Step 4 of 4: 4-hydroxy-tetrahydrodipicolinate reductase (EC 1.17.1.8). Genes: dapB (CCALI_01539, S0EVB0)
  (S)-2,3,4,5-tetrahydrodipicolinate + NAD(+) + H2O = (2S,4S)-4-hydroxy-2,3,4,5-tetrahydrodipicolinate + NADH + H(+) [RHEA:35323]
  (S)-2,3,4,5-tetrahydrodipicolinate + NADP(+) + H2O = (2S,4S)-4-hydroxy-2,3,4,5-tetrahydrodipicolinate + NADPH + H(+) [RHEA:35331]

Sub-pathway: DL-2,6-diaminopimelate from LL-2,6-diaminopimelate
Step 1 of 1: diaminopimelate epimerase (EC 5.1.1.7). Genes: dapF (CCALI_00460, S0ESQ1), dapF (CCALI_00521, S0ESW0)
  (2S,6S)-2,6-diaminopimelate = meso-2,6-diaminopimelate [RHEA:15393]

Sub-pathway: L-lysine from DL-2,6-diaminopimelate
Step 1 of 1: diaminopimelate decarboxylase (EC 4.1.1.20). Genes: lysA (CCALI_02587, S0EWU0)
  meso-2,6-diaminopimelate + H(+) = L-lysine + CO2 [RHEA:15101]

Pathway: L-lysine biosynthesis via DAP pathway (amino-acid biosynthesis) in Chthonomonas calidirosea T49.
